Pathway: Fatty acid biosynthesis - Fervidobacterium islandicum
KEGG pathway fia00061
Organism: Fervidobacterium islandicum (Prokaryotes > Bacteria > Thermotogota > Fervidobacterium)
The steps and any description are KEGG's general ones. This genome's genes are matched to them by orthology.
Class: Metabolism > Lipid metabolism

Fatty acid biosynthesis, elongation (module M00083, complete in this genome):
(1) Acetyl-[acyl-carrier protein] + Malonyl-[acyl-carrier protein] => Acetoacetyl-[acp]. Acetyl-[acyl-carrier protein] + Malonyl-[acyl-carrier protein] <=> Acetoacetyl-[acp] + CO2 + Acyl-carrier protein (R04355, EC 2.3.1.179). Catalysed by 3-oxoacyl-[acyl-carrier-protein] synthase II: fabF (NA23_04355).
(2) Acetoacetyl-[acp] <=> (3R)-3-Hydroxybutanoyl-[acyl-carrier protein]. (3R)-3-Hydroxybutanoyl-[acyl-carrier protein] + NADP+ <=> Acetoacetyl-[acp] + NADPH + H+ (R04533, EC 1.1.1.100). Catalysed by 3-oxoacyl-[acyl-carrier protein] reductase: fabG (NA23_04330), NA23_01205.
(3) (3R)-3-Hydroxybutanoyl-[acyl-carrier protein] <=> But-2-enoyl-[acyl-carrier protein]. (3R)-3-Hydroxybutanoyl-[acyl-carrier protein] <=> But-2-enoyl-[acyl-carrier protein] + H2O (R04428, EC 4.2.1.59). Catalysed by 3-hydroxyacyl-[acyl-carrier-protein] dehydratase: fabZ (NA23_04350).
(4) But-2-enoyl-[acyl-carrier protein] <=> Butyryl-[acp]. Butyryl-[acp] + NAD+ <=> But-2-enoyl-[acyl-carrier protein] + NADH + H+ (R04429, EC 1.3.1.9). Catalysed by enoyl-[acyl-carrier protein] reductase II: fabK (NA23_04345).
(5) Butyryl-[acp] + Malonyl-[acyl-carrier protein] => 3-Oxohexanoyl-[acp]. Butyryl-[acp] + Malonyl-[acyl-carrier protein] <=> 3-Oxohexanoyl-[acp] + CO2 + Acyl-carrier protein (R04952, EC 2.3.1.179). Catalysed by 3-oxoacyl-[acyl-carrier-protein] synthase II: fabF.
(6) 3-Oxohexanoyl-[acp] <=> (3R)-3-Hydroxyhexanoyl-[acyl-carrier protein]. (3R)-3-Hydroxyhexanoyl-[acyl-carrier protein] + NADP+ <=> 3-Oxohexanoyl-[acp] + NADPH + H+ (R04953, EC 1.1.1.100). Catalysed by 3-oxoacyl-[acyl-carrier protein] reductase: fabG, NA23_01205.
(7) (3R)-3-Hydroxyhexanoyl-[acyl-carrier protein] <=> trans-Hex-2-enoyl-[acp]. (3R)-3-Hydroxyhexanoyl-[acyl-carrier protein] <=> trans-Hex-2-enoyl-[acp] + H2O (R04954, EC 4.2.1.59). Catalysed by 3-hydroxyacyl-[acyl-carrier-protein] dehydratase: fabZ.
(8) trans-Hex-2-enoyl-[acp] <=> Hexanoyl-[acp]. Hexanoyl-[acp] + NAD+ <=> trans-Hex-2-enoyl-[acp] + NADH + H+ (R04955, EC 1.3.1.9). Catalysed by enoyl-[acyl-carrier protein] reductase II: fabK.
(9) Hexanoyl-[acp] + Malonyl-[acyl-carrier protein] => 3-Oxooctanoyl-[acp]. Hexanoyl-[acp] + Malonyl-[acyl-carrier protein] <=> 3-Oxooctanoyl-[acp] + CO2 + Acyl-carrier protein (R04957, EC 2.3.1.179). Catalysed by 3-oxoacyl-[acyl-carrier-protein] synthase II: fabF.
(10) 3-Oxooctanoyl-[acp] <=> (3R)-3-Hydroxyoctanoyl-[acyl-carrier protein]. (3R)-3-Hydroxyoctanoyl-[acyl-carrier protein] + NADP+ <=> 3-Oxooctanoyl-[acp] + NADPH + H+ (R04536, EC 1.1.1.100). Catalysed by 3-oxoacyl-[acyl-carrier protein] reductase: fabG, NA23_01205.
(11) (3R)-3-Hydroxyoctanoyl-[acyl-carrier protein] <=> trans-Oct-2-enoyl-[acp]. (3R)-3-Hydroxyoctanoyl-[acyl-carrier protein] <=> trans-Oct-2-enoyl-[acp] + H2O (R04537, EC 4.2.1.59). Catalysed by 3-hydroxyacyl-[acyl-carrier-protein] dehydratase: fabZ.
(12) trans-Oct-2-enoyl-[acp] <=> Octanoyl-[acp]. Octanoyl-[acp] + NAD+ <=> trans-Oct-2-enoyl-[acp] + NADH + H+ (R04958, EC 1.3.1.9). Catalysed by enoyl-[acyl-carrier protein] reductase II: fabK.
(13) Octanoyl-[acp] + Malonyl-[acyl-carrier protein] => 3-Oxodecanoyl-[acp]. Octanoyl-[acp] + Malonyl-[acyl-carrier protein] <=> 3-Oxodecanoyl-[acp] + CO2 + Acyl-carrier protein (R04960, EC 2.3.1.179). Catalysed by 3-oxoacyl-[acyl-carrier-protein] synthase II: fabF.
(14) 3-Oxodecanoyl-[acp] <=> (3R)-3-Hydroxydecanoyl-[acyl-carrier protein]. (3R)-3-Hydroxydecanoyl-[acyl-carrier protein] + NADP+ <=> 3-Oxodecanoyl-[acp] + NADPH (R04534, EC 1.1.1.100). Catalysed by 3-oxoacyl-[acyl-carrier protein] reductase: fabG, NA23_01205.
(15) (3R)-3-Hydroxydecanoyl-[acyl-carrier protein] <=> trans-Dec-2-enoyl-[acp]. (3R)-3-Hydroxydecanoyl-[acyl-carrier protein] <=> trans-Dec-2-enoyl-[acp] + H2O (R04535, EC 4.2.1.59). Catalysed by 3-hydroxyacyl-[acyl-carrier-protein] dehydratase: fabZ.
(16) trans-Dec-2-enoyl-[acp] <=> Decanoyl-[acp]. Decanoyl-[acp] + NAD+ <=> trans-Dec-2-enoyl-[acp] + NADH + H+ (R04961, EC 1.3.1.9). Catalysed by enoyl-[acyl-carrier protein] reductase II: fabK.
(17) Decanoyl-[acp] + Malonyl-[acyl-carrier protein] => 3-Oxododecanoyl-[acp]. Decanoyl-[acp] + Malonyl-[acyl-carrier protein] <=> 3-Oxododecanoyl-[acp] + CO2 + Acyl-carrier protein (R04963, EC 2.3.1.179). Catalysed by 3-oxoacyl-[acyl-carrier-protein] synthase II: fabF.
(18) 3-Oxododecanoyl-[acp] <=> (3R)-3-Hydroxydodecanoyl-[acyl-carrier protein]. (3R)-3-Hydroxydodecanoyl-[acyl-carrier protein] + NADP+ <=> 3-Oxododecanoyl-[acp] + NADPH + H+ (R04964, EC 1.1.1.100). Catalysed by 3-oxoacyl-[acyl-carrier protein] reductase: fabG, NA23_01205.
(19) (3R)-3-Hydroxydodecanoyl-[acyl-carrier protein] <=> trans-Dodec-2-enoyl-[acp]. (3R)-3-Hydroxydodecanoyl-[acyl-carrier protein] <=> trans-Dodec-2-enoyl-[acp] + H2O (R04965, EC 4.2.1.59). Catalysed by 3-hydroxyacyl-[acyl-carrier-protein] dehydratase: fabZ.
(20) trans-Dodec-2-enoyl-[acp] <=> Dodecanoyl-[acyl-carrier protein]. Dodecanoyl-[acyl-carrier protein] + NAD+ <=> trans-Dodec-2-enoyl-[acp] + NADH + H+ (R04724, EC 1.3.1.9). Catalysed by enoyl-[acyl-carrier protein] reductase II: fabK.
(21) Dodecanoyl-[acyl-carrier protein] + Malonyl-[acyl-carrier protein] => 3-Oxotetradecanoyl-[acp]. Dodecanoyl-[acyl-carrier protein] + Malonyl-[acyl-carrier protein] <=> 3-Oxotetradecanoyl-[acp] + CO2 + Acyl-carrier protein (R04726, EC 2.3.1.179). Catalysed by 3-oxoacyl-[acyl-carrier-protein] synthase II: fabF.
(22) 3-Oxotetradecanoyl-[acp] <=> (3R)-3-Hydroxytetradecanoyl-[acyl-carrier protein]. (3R)-3-Hydroxytetradecanoyl-[acyl-carrier protein] + NADP+ <=> 3-Oxotetradecanoyl-[acp] + NADPH + H+ (R04566, EC 1.1.1.100). Catalysed by 3-oxoacyl-[acyl-carrier protein] reductase: fabG, NA23_01205.
(23) (3R)-3-Hydroxytetradecanoyl-[acyl-carrier protein] <=> trans-Tetradec-2-enoyl-[acp]. (3R)-3-Hydroxytetradecanoyl-[acyl-carrier protein] <=> trans-Tetradec-2-enoyl-[acp] + H2O (R04568, EC 4.2.1.59). Catalysed by 3-hydroxyacyl-[acyl-carrier-protein] dehydratase: fabZ.
(24) trans-Tetradec-2-enoyl-[acp] <=> Tetradecanoyl-[acp]. Tetradecanoyl-[acp] + NAD+ <=> trans-Tetradec-2-enoyl-[acp] + NADH + H+ (R04966, EC 1.3.1.9). Catalysed by enoyl-[acyl-carrier protein] reductase II: fabK.
(25) Tetradecanoyl-[acp] + Malonyl-[acyl-carrier protein] => 3-Oxohexadecanoyl-[acp]. Tetradecanoyl-[acp] + Malonyl-[acyl-carrier protein] <=> 3-Oxohexadecanoyl-[acp] + CO2 + Acyl-carrier protein (R04968, EC 2.3.1.179). Catalysed by 3-oxoacyl-[acyl-carrier-protein] synthase II: fabF.
(26) 3-Oxohexadecanoyl-[acp] <=> (3R)-3-Hydroxypalmitoyl-[acyl-carrier protein]. (3R)-3-Hydroxypalmitoyl-[acyl-carrier protein] + NADP+ <=> 3-Oxohexadecanoyl-[acp] + NADPH + H+ (R04543, EC 1.1.1.100). Catalysed by 3-oxoacyl-[acyl-carrier protein] reductase: fabG, NA23_01205.
(27) (3R)-3-Hydroxypalmitoyl-[acyl-carrier protein] <=> trans-Hexadec-2-enoyl-[acp]. (3R)-3-Hydroxypalmitoyl-[acyl-carrier protein] <=> trans-Hexadec-2-enoyl-[acp] + H2O (R04544, EC 4.2.1.59). Catalysed by 3-hydroxyacyl-[acyl-carrier-protein] dehydratase: fabZ.
(28) trans-Hexadec-2-enoyl-[acp] <=> Hexadecanoyl-[acp]. Hexadecanoyl-[acp] + NAD+ <=> trans-Hexadec-2-enoyl-[acp] + NADH + H+ (R04969, EC 1.3.1.9). Catalysed by enoyl-[acyl-carrier protein] reductase II: fabK.

Fatty acid biosynthesis, initiation (module M00082, partly present):
(1) Acetyl-CoA <=> Malonyl-CoA. Reaction R00742. No gene is listed for this step.
(2) Malonyl-CoA => Malonyl-[acyl-carrier protein]. Malonyl-CoA + Acyl-carrier protein <=> CoA + Malonyl-[acyl-carrier protein] (R01626, EC 2.3.1.39). Catalysed by [acyl-carrier-protein] S-malonyltransferase: fabD (NA23_04340).
(3) From the substrate of step 1: Acetyl-CoA => Acetyl-[acyl-carrier protein]. Reaction R01624. No gene is listed for this step.
(4) Acetyl-[acyl-carrier protein] + Malonyl-[acyl-carrier protein] => Acetoacetyl-[acp]. Reaction R04355 (fabF), as in step 1 of module M00083.
Alternative to steps 3-4: Acetyl-CoA + Malonyl-[acyl-carrier protein] => Acetoacetyl-[acp]. Acetyl-CoA + Malonyl-[acyl-carrier protein] <=> Acetoacetyl-[acp] + CoA + CO2 (R10707, EC 2.3.1.180). Catalysed by 3-oxoacyl-[acyl-carrier-protein] synthase III: NA23_03475.

Further reactions:
Acyl-[acyl-carrier protein] + Malonyl-[acyl-carrier protein] => 3-Oxoacyl-[acyl-carrier protein]. Acyl-[acyl-carrier protein] + Malonyl-[acyl-carrier protein] <=> 3-Oxoacyl-[acyl-carrier protein] + CO2 + Acyl-carrier protein (R02768, EC 2.3.1.179). Catalysed by 3-oxoacyl-[acyl-carrier-protein] synthase II: fabF.
3-Oxoacyl-[acyl-carrier protein] <=> (3R)-3-Hydroxyacyl-[acyl-carrier protein]. (3R)-3-Hydroxyacyl-[acyl-carrier protein] + NADP+ <=> 3-Oxoacyl-[acyl-carrier protein] + NADPH + H+ (R02767, EC 1.1.1.100). Catalysed by 3-oxoacyl-[acyl-carrier protein] reductase: fabG, NA23_01205.
(3R)-3-Hydroxyacyl-[acyl-carrier protein] <=> trans-2,3-Dehydroacyl-[acyl-carrier protein]. (3R)-3-Hydroxyacyl-[acyl-carrier protein] <=> trans-2,3-Dehydroacyl-[acyl-carrier protein] + H2O (R10208, EC 4.2.1.59). Catalysed by 3-hydroxyacyl-[acyl-carrier-protein] dehydratase: fabZ.
trans-2,3-Dehydroacyl-[acyl-carrier protein] <=> Acyl-[acyl-carrier protein]. Acyl-[acyl-carrier protein] + NAD+ <=> trans-2,3-Dehydroacyl-[acyl-carrier protein] + NADH + H+ (R01403, EC 1.3.1.9). Catalysed by enoyl-[acyl-carrier protein] reductase II: fabK.
Hexadecanoyl-[acp] + Malonyl-[acyl-carrier protein] => 3-Oxostearoyl-[acp]. Hexadecanoyl-[acp] + Malonyl-[acyl-carrier protein] <=> 3-Oxostearoyl-[acp] + Acyl-carrier protein + CO2 (R07762, EC 2.3.1.179). Catalysed by 3-oxoacyl-[acyl-carrier-protein] synthase II: fabF.
3-Oxostearoyl-[acp] <=> (3R)-3-Hydroxyoctadecanoyl-[acyl-carrier protein]. 3-Oxostearoyl-[acp] + NADPH + H+ <=> (3R)-3-Hydroxyoctadecanoyl-[acyl-carrier protein] + NADP+ (R07763, EC 1.1.1.100). Catalysed by 3-oxoacyl-[acyl-carrier protein] reductase: fabG, NA23_01205.
(3R)-3-Hydroxyoctadecanoyl-[acyl-carrier protein] <=> (2E)-Octadecenoyl-[acp]. (3R)-3-Hydroxyoctadecanoyl-[acyl-carrier protein] <=> (2E)-Octadecenoyl-[acp] + H2O (R07764, EC 2.3.1.-, 4.2.1.-). Catalysed by 3-hydroxyacyl-[acyl-carrier-protein] dehydratase: fabZ.
(2E)-Octadecenoyl-[acp] <=> Octadecanoyl-[acyl-carrier protein]. (2E)-Octadecenoyl-[acp] + NADH + H+ <=> Octadecanoyl-[acyl-carrier protein] + NAD+ (R07765, EC 1.3.1.9). Catalysed by enoyl-[acyl-carrier protein] reductase II: fabK.

Other genes on the map:
acpP (NA23_04365): acyl carrier protein [K02078]
acpP (NA23_07645): acyl carrier protein [K02078]

Modules complete in this genome:
Fatty acid biosynthesis, elongation (M00083)
